Propanoyl-CoA degradation in Pseudothauera nasutitermitis

Class: Metabolic intermediate metabolism. Proteins placed by automatic annotation (unreviewed entries).

Sub-pathway: succinyl-CoA from propanoyl-CoA
Step 1 of 3: propionyl-CoA carboxylase (EC 6.4.1.3). Genes: accC (E6C76_15490, A0A4S4AZC5)
  propanoyl-CoA + hydrogencarbonate + ATP = (S)-methylmalonyl-CoA + ADP + phosphate + H(+) [RHEA:23720]
